Clusters of the STRING functional association network
Organism: Cajanus cajan

Epigenetic maintenance of chromatin in transcription-competent conformation, and SnoaL-like domain: KK1_044006, KK1_035420, KK1_027139, KK1_027136, KK1_015499
Mixed, incl. tRNA splicing, via endonucleolytic cleavage and ligation, and tRNA (m5U54) methyltransferase activity: KK1_047426, KK1_046903, KK1_043895, KK1_041254, KK1_037063, KK1_013757, KK1_019074, KK1_022105, KK1_008550, KK1_009717, KK1_009785, KK1_010270, KK1_020964
tRNA-intron endonuclease complex, and tRNA (m5U54) methyltransferase activity: KK1_046903, KK1_013757, KK1_019074, KK1_009717, KK1_009785, KK1_020964
Mixed, incl. Ribosomal_L31e, and Ribosomal protein L27e: KK1_036850, KK1_029611, KK1_004185, KK1_016873, KK1_009442
Ether lipid metabolism, and Phosphatidylserine 1-acylhydrolase activity: KK1_039404, KK1_039037, KK1_035410, KK1_035136, KK1_035137, KK1_035060, KK1_034356, KK1_034297, KK1_033270, KK1_031393, KK1_027571, KK1_025821, KK1_000063, KK1_000207, KK1_000534, KK1_001813, KK1_003054, KK1_003515, KK1_003518, KK1_003521, KK1_004632, KK1_013772, KK1_015803, PSD2, KK1_018644, KK1_018784, KK1_019171, KK1_012330, KK1_012940, KK1_013473, KK1_013564, KK1_022452, KK1_008717, KK1_006726, KK1_007059, KK1_007803, KK1_020372, KK1_020344, KK1_020619, KK1_021071, KK1_021193
Ether lipid metabolism, and Diacylglycerol kinase: KK1_039037, KK1_035136, KK1_035137, KK1_034356, KK1_034297, KK1_033270, KK1_031393, KK1_027571, KK1_025821, KK1_000063, KK1_000207, KK1_000534, KK1_001813, KK1_003054, KK1_004632, KK1_018644, KK1_019171, KK1_012330, KK1_012940, KK1_013564, KK1_022452, KK1_008717, KK1_006726, KK1_020372, KK1_020344, KK1_021071, KK1_021193
Ether lipid metabolism, and Diacylglycerol kinase: KK1_039037, KK1_035136, KK1_035137, KK1_034356, KK1_034297, KK1_033270, KK1_027571, KK1_025821, KK1_000063, KK1_000207, KK1_000534, KK1_003054, KK1_004632, KK1_018644, KK1_012940, KK1_013564, KK1_022452, KK1_008717, KK1_021071
Ether lipid metabolism, and Diacylglycerol kinase: KK1_039037, KK1_035136, KK1_034297, KK1_033270, KK1_027571, KK1_000063, KK1_000534, KK1_003054, KK1_004632, KK1_018644, KK1_013564, KK1_008717, KK1_021071
Ether lipid metabolism, and Diacylglycerol kinase: KK1_039037, KK1_033270, KK1_027571, KK1_003054, KK1_004632, KK1_018644, KK1_013564, KK1_021071
Phospholipase D-like domain, and Phospholipid methyltransferase: KK1_035136, KK1_034297, KK1_000063, KK1_000534, KK1_008717
1-acylglycerophosphoserine O-acyltransferase activity, and Acyltransferase C-terminus: KK1_031393, KK1_001813, KK1_019171, KK1_012330, KK1_021193
Phosphatidylserine 1-acylhydrolase activity, and Phosphatidylserine decarboxylase: KK1_039404, KK1_035410, KK1_003515, KK1_003518, KK1_003521, KK1_015803, PSD2, KK1_018784, KK1_013473, KK1_007803, KK1_020619
Phosphatidylserine decarboxylase, and Lecithin:cholesterol/phospholipid:diacylglycerol acyltransferase: PSD2, KK1_018784, KK1_013473, KK1_007803, KK1_020619
Phosphatidylserine 1-acylhydrolase activity: KK1_039404, KK1_035410, KK1_003515, KK1_003518, KK1_003521
Mixed, incl. Phosphatidate (PA) phosphatase-related, and Phospholipid:diacylglycerol acyltransferase activity: KK1_043818, KK1_035829, KK1_032151, KK1_031667, KK1_003690, KK1_003829, KK1_004144, KK1_015101, KK1_016782, KK1_018249, KK1_019628, KK1_022259, KK1_010048, KK1_007823, KK1_007821, KK1_021052
Phosphatidate (PA) phosphatase-related, and Phospholipid:diacylglycerol acyltransferase activity: KK1_043818, KK1_035829, KK1_003829, KK1_004144, KK1_015101, KK1_016782, KK1_018249, KK1_022259, KK1_007823, KK1_007821
Diacylglycerol O-acyltransferase 1, and Phospholipid:diacylglycerol acyltransferase activity: KK1_035829, KK1_003829, KK1_004144, KK1_016782, KK1_022259
Phosphatidate cytidylyltransferase activity, and CDP-alcohol phosphatidyltransferase: KK1_031319, KK1_030501, KK1_027994, KK1_004489, KK1_014925, KK1_019638, KK1_023840, KK1_021933, KK1_010451, KK1_006023, KK1_007367, KK1_020386, KK1_050045
CDP-alcohol phosphatidyltransferase, and Phosphatidate cytidylyltransferase activity: KK1_004489, KK1_019638, KK1_021933, KK1_007367, KK1_020386
Phospholipid/glycerol acyltransferase, and Alditol phosphate metabolic process: KK1_045581, KK1_044875, KK1_044230, KK1_044186, KK1_038659, KK1_036188, KK1_034711, KK1_032155, KK1_031443, KK1_030790, KK1_029797, KK1_029330, KK1_027955, KK1_026075, KK1_025053, KK1_000952, KK1_002393, KK1_003731, KK1_022847, KK1_012724, KK1_008844, KK1_006021, KK1_005974, KK1_021357, KK1_048054
glycerol-3-phosphate O-acyltransferase activity, and Carbohydrate kinase, FGGY: KK1_044230, KK1_038659, KK1_034711, KK1_030790, KK1_029797, KK1_002393, KK1_003731, KK1_012724, KK1_005974, KK1_021357
glycerol-3-phosphate O-acyltransferase activity, and Carbohydrate kinase, FGGY: KK1_038659, KK1_034711, KK1_003731, KK1_012724, KK1_021357
Alditol phosphate metabolic process, and CDP-glycerol diphosphatase activity: KK1_045581, KK1_044875, KK1_044186, KK1_036188, KK1_031443, KK1_029330, KK1_026075, KK1_025053, KK1_000952, KK1_008844, KK1_006021
glycerol-3-phosphate dehydrogenase complex: KK1_036188, KK1_029330, KK1_026075, KK1_025053, KK1_000952
Fatty acid biosynthesis, and Acyl chain remodeling of DAG and TAG: KK1_006963, KK1_045193, KK1_044525, KK1_043936, KK1_037810, KK1_035868, KK1_034019, KK1_033374, KK1_033266, KK1_032762, KK1_031527, KK1_030792, KK1_030472, KK1_029198, KK1_028564, KK1_027972, KK1_027453, KK1_026471, KK1_026469, KK1_025360, KK1_025054, KK1_000226, KK1_001352, KK1_001504, KK1_001518, KK1_001886, KK1_002117, KK1_002390, KK1_003253, KK1_014023, KK1_014116, KK1_015301, KK1_023519, KK1_011490, KK1_011814, KK1_012312, KK1_013461, KK1_013678, KK1_023767, KK1_008702, KK1_006855, KK1_007740, KK1_021186, KK1_049704, KK1_049194, KK1_050379
Fatty acid biosynthesis, and Acyl chain remodeling of DAG and TAG: KK1_045193, KK1_044525, KK1_043936, KK1_037810, KK1_035868, KK1_034019, KK1_033374, KK1_033266, KK1_032762, KK1_030792, KK1_030472, KK1_029198, KK1_028564, KK1_027972, KK1_027453, KK1_026471, KK1_026469, KK1_025360, KK1_000226, KK1_001352, KK1_001518, KK1_001886, KK1_002117, KK1_002390, KK1_003253, KK1_014023, KK1_015301, KK1_023519, KK1_011490, KK1_011814, KK1_012312, KK1_013461, KK1_013678, KK1_023767, KK1_008702, KK1_006855, KK1_007740, KK1_021186, KK1_049704, KK1_050379
Fatty acid biosynthesis, and Palmitoyl protein thioesterase: KK1_045193, KK1_044525, KK1_043936, KK1_035868, KK1_033266, KK1_032762, KK1_030792, KK1_030472, KK1_029198, KK1_028564, KK1_027972, KK1_026471, KK1_026469, KK1_025360, KK1_000226, KK1_001352, KK1_001518, KK1_001886, KK1_002117, KK1_002390, KK1_003253, KK1_014023, KK1_011490, KK1_011814, KK1_012312, KK1_013461, KK1_013678, KK1_008702, KK1_006855, KK1_007740, KK1_050379
Fatty acid biosynthesis: KK1_045193, KK1_044525, KK1_035868, KK1_033266, KK1_032762, KK1_030792, KK1_030472, KK1_028564, KK1_026471, KK1_026469, KK1_025360, KK1_001352, KK1_001518, KK1_001886, KK1_002390, KK1_003253, KK1_014023, KK1_011490, KK1_011814, KK1_012312, KK1_013461, KK1_013678, KK1_008702, KK1_006855, KK1_007740
Long-chain fatty acid-CoA ligase activity, and Acyl-ACP thioesterase: KK1_045193, KK1_035868, KK1_033266, KK1_032762, KK1_030792, KK1_030472, KK1_028564, KK1_026471, KK1_026469, KK1_025360, KK1_001352, KK1_001886, KK1_002390, KK1_003253, KK1_011490, KK1_011814, KK1_012312, KK1_013678, KK1_008702, KK1_007740
Long-chain fatty acid-CoA ligase activity, and Acyl-ACP thioesterase: KK1_035868, KK1_032762, KK1_030792, KK1_028564, KK1_026471, KK1_026469, KK1_025360, KK1_001352, KK1_001886, KK1_002390, KK1_003253, KK1_011814, KK1_012312, KK1_013678, KK1_008702
Long-chain fatty acid-CoA ligase activity, and Acyl-ACP thioesterase: KK1_032762, KK1_030792, KK1_028564, KK1_025360, KK1_001352, KK1_001886, KK1_003253, KK1_011814
Acylglycerol lipase activity, and Triacylglycerol lipase, N-terminal: KK1_037810, KK1_015301, KK1_023519, KK1_023767, KK1_021186
Mixed, incl. Phosphatidylcholine biosynthetic process, and Serine decarboxylase activity: KK1_044880, KK1_043485, KK1_039741, KK1_038185, KK1_036219, KK1_031724, KK1_031366, KK1_030187, KK1_027628, KK1_025508, KK1_014491, KK1_015379, KK1_015732, KK1_023748, KK1_023749, KK1_016545, KK1_016860, KK1_017676, KK1_011733, KK1_023785, KK1_023886, KK1_007617
Phosphatidylcholine biosynthetic process, and Choline metabolic process: KK1_043485, KK1_039741, KK1_036219, KK1_031366, KK1_030187, KK1_027628, KK1_025508, KK1_014491, KK1_015379, KK1_015732, KK1_023748, KK1_016545, KK1_016860, KK1_011733, KK1_023785, KK1_023886, KK1_007617
CDP-choline pathway, and Nodulation protein S (NodS): KK1_043485, KK1_036219, KK1_030187, KK1_014491, KK1_015379, KK1_015732, KK1_016545, KK1_016860, KK1_011733, KK1_023785, KK1_023886
Phosphonate and phosphinate metabolism, and Nodulation protein S (NodS): KK1_043485, KK1_036219, KK1_015732, KK1_023785, KK1_023886
Phosphoesterase: KK1_034654, KK1_025832, KK1_003055, KK1_020374, KK1_020373
Cytosolic small ribosomal subunit: KK1_045969, KK1_040619, KK1_037916, KK1_032880, KK1_001736, KK1_000577, KK1_003627, KK1_014058, KK1_022785, KK1_017034, KK1_012389, KK1_008652, KK1_008670, KK1_008671, KK1_008911, KK1_010082, KK1_010409, KK1_007125, KK1_007692, KK1_043055
Inositol phosphate metabolism, and Synthesis of PIPs at the late endosome membrane: KK1_045890, KK1_043385, KK1_043202, KK1_042981, KK1_042509, KK1_042510, KK1_040699, KK1_040371, KK1_040307, KK1_038221, KK1_037439, KK1_037269, KK1_036024, KK1_034900, KK1_034871, KK1_033230, KK1_032081, KK1_032001, KK1_031719, KK1_031050, KK1_028770, KK1_028212, KK1_027965, KK1_027174, KK1_027143, KK1_027087, KK1_025764, KK1_025761, KK1_025748, KK1_025348, KK1_000579, KK1_001387, KK1_001488, KK1_002722, KK1_004065, KK1_004069, KK1_004604, KK1_014661, KK1_015295, KK1_016019, KK1_017219, KK1_019212, KK1_019363, KK1_019520, KK1_012233, KK1_012862, KK1_021499, KK1_008463, KK1_009341, KK1_010249, KK1_006412, KK1_007776, KK1_007949, KK1_008071, KK1_019786, KK1_020012, KK1_020083, KK1_020131, KK1_021055
Synthesis of PIPs at the late endosome membrane, and Phosphatidylinositol signaling system: KK1_045890, KK1_043202, KK1_042981, KK1_040307, KK1_037439, KK1_037269, KK1_036024, KK1_034900, KK1_032081, KK1_032001, KK1_031719, KK1_028770, KK1_027143, KK1_027087, KK1_025764, KK1_025748, KK1_000579, KK1_004065, KK1_004069, KK1_015295, KK1_016019, KK1_019363, KK1_019520, KK1_012862, KK1_021499, KK1_010249, KK1_006412, KK1_008071, KK1_019786, KK1_020083, KK1_021055
